One subsystem of EMBL GEMs Mycobacterium fortuitum CT6, a genome-scale metabolic model of Mycobacterium fortuitum CT6: 21 reactions and 25 genes.
The model file names no subsystems; reactions are grouped by the subsystem or pathway that their identifiers have in BiGG, VMH, KEGG or MetaCyc, so a group may be only a fragment of its pathway.

1. Adenylosuccinate synthase, EC 6.3.4.4
   L-Aspartate + GTP + IMP → N6-(1,2-Dicarboxyethyl)-AMP + GDP + 2 H+ + Phosphate  (cytosol)
   Genes: WP_054601054.1

2. Adenylsuccinate lyase, EC 4.3.2.2
   N6-(1,2-Dicarboxyethyl)-AMP ⇌ AMP + Fumarate  (cytosol)
   Genes: WP_054603965.1

3. Adenylosuccinate lyase, EC 4.3.2.2
   (S)-2-[5-Amino-1-(5-phospho-D-ribosyl)imidazole-4-carboxamido]succinate ⇌ 5-Amino-1-(5-Phospho-D-ribosyl)imidazole-4-carboxamide + Fumarate  (cytosol)
   Genes: WP_054603965.1

4. Phosphoribosylaminoimidazolecarboxamide formyltransferase, EC 2.1.2.3
   10-Formyltetrahydrofolate + 5-Amino-1-(5-Phospho-D-ribosyl)imidazole-4-carboxamide ⇌ 5-Formamido-1-(5-phospho-D-ribosyl)imidazole-4-carboxamide + 5,6,7,8-Tetrahydrofolate  (cytosol)
   Genes: purH [WP_003885052_1]

5. IMP cyclohydrolase, EC 3.5.4.10
   H2O + IMP ⇌ 5-Formamido-1-(5-phospho-D-ribosyl)imidazole-4-carboxamide  (cytosol)
   Genes: purH [WP_003885052_1]

6. Phosphoribosylglycinamide formyltransferase, EC 2.1.2.2
   10-Formyltetrahydrofolate + N1-(5-Phospho-D-ribosyl)glycinamide ⇌ N2-Formyl-N1-(5-phospho-D-ribosyl)glycinamide + H+ + 5,6,7,8-Tetrahydrofolate  (cytosol)
   Genes: WP_054601061.1 or purN [WP_054603233_1]

7. Phosphoribosylformylglycinamidine synthase, EC 6.3.5.3
   ATP + N2-Formyl-N1-(5-phospho-D-ribosyl)glycinamide + L-Glutamine + H2O → ADP + 2-(Formamido)-N1-(5-phospho-D-ribosyl)acetamidine + L-Glutamate + H+ + Phosphate  (cytosol)
   Genes: WP_054601219.1 and WP_054601223.1

8. Phosphoribosylaminoimidazole synthase, EC 6.3.3.1
   ATP + 2-(Formamido)-N1-(5-phospho-D-ribosyl)acetamidine → ADP + 5-amino-1-(5-phospho-D-ribosyl)imidazole + 2 H+ + Phosphate  (cytosol)
   Genes: purM [WP_003884644_1]

9. Aspartate carbamoyltransferase, EC 2.1.3.2
   L-Aspartate + Carbamoyl phosphate → N-Carbamoyl-L-aspartate + H+ + Phosphate  (cytosol)
   Genes: OF855_RS13820 [WP_003880780_1]

10. Dihydroorotase, EC 3.5.2.3
   (S)-Dihydroorotate + H2O ⇌ N-Carbamoyl-L-aspartate + H+  (cytosol)
   Genes: OF855_RS27645 [WP_003882571_1] or WP_054602199.1

11. CTP synthase (glutamine), EC 6.3.4.2
   ATP + L-Glutamine + H2O + UTP → ADP + CTP + L-Glutamate + 2 H+ + Phosphate  (cytosol)
   Genes: WP_038566810.1

12. Dihydoorotic acid dehydrogenase (quinone8)
   (S)-Dihydroorotate + Ubiquinone-8 → Orotate + Ubiquinol-8  (cytosol)
   Genes: WP_038566857.1

13. Orotate phosphoribosyltransferase, EC 2.4.2.10
   Orotidine 5'-phosphate + Diphosphate ⇌ Orotate + 5-Phospho-alpha-D-ribose 1-diphosphate  (cytosol)
   Genes: OF855_RS29815 [WP_003885421_1]

14. Glutamine phosphoribosyldiphosphate amidotransferase, EC 2.4.2.14
   L-Glutamine + H2O + 5-Phospho-alpha-D-ribose 1-diphosphate → L-Glutamate + Diphosphate + 5-Phospho-beta-D-ribosylamine  (cytosol)
   Genes: purF [WP_003884643_1] or WP_054602265.1

15. Phosphoribosylglycinamide synthase, EC 6.3.4.13
   ATP + Glycine + 5-Phospho-beta-D-ribosylamine ⇌ ADP + N1-(5-Phospho-D-ribosyl)glycinamide + H+ + Phosphate  (cytosol)
   Genes: WP_054601209.1

16. Dihydroorotic acid (menaquinone-8)
   (S)-Dihydroorotate + Menaquinone 8 → Menaquinol 8 + Orotate  (cytosol)
   Genes: WP_038566857.1

17. IMP dehydrogenase, EC 1.1.1.205
   H2O + IMP + NAD+ → H+ + NADH + Xanthosine 5'-phosphate  (cytosol)
   Genes: OF855_RS19850 [WP_003879684_1] or (guaB [WP_003882246_1] and WP_054601554.1 and WP_054602428.1)

18. GMP synthase, EC 6.3.5.2
   ATP + Ammonium + Xanthosine 5'-phosphate → AMP + GMP + 2 H+ + Diphosphate  (cytosol)
   Genes: WP_054602576.1

19. GMP synthase, EC 6.3.5.2
   ATP + L-Glutamine + H2O + Xanthosine 5'-phosphate → AMP + L-Glutamate + GMP + 2 H+ + Diphosphate  (cytosol)
   Genes: guaA [WP_003882259_1] or WP_054602576.1

20. Orotidine-5'-phosphate decarboxylase, EC 4.1.1.23
   H+ + Orotidine 5'-phosphate → CO2 + UMP  (cytosol)
   Genes: WP_054602202.1

21. Phosphoribosylaminoimidazolesuccinocarboxamide synthase, EC 6.3.2.6
   5-amino-1-(5-phospho-D-ribosyl)imidazole-4-carboxylate + L-Aspartate + ATP → (S)-2-[5-Amino-1-(5-phospho-D-ribosyl)imidazole-4-carboxamido]succinate + ADP + H+ + Phosphate  (cytosol)
   Genes: WP_054601214.1

Genes: WP_054603965.1, WP_054601054.1, purH, OF855_RS13820, WP_038566810.1, WP_038566857.1, OF855_RS27645, WP_054602199.1, WP_054601061.1, purN, purF, WP_054602265.1, WP_054602576.1, guaA, OF855_RS19850, guaB, WP_054601554.1, WP_054602428.1, WP_054602202.1, OF855_RS29815, WP_054601209.1, purM, WP_054601214.1, WP_054601219.1, WP_054601223.1

Subsystem: Purine and Pyrimidine Biosynthesis